Methylglyoxal degradation in Actinidia rufa

Class: Secondary metabolite metabolism. Proteins placed by automatic annotation (unreviewed entries).

Sub-pathway: (R)-lactate from methylglyoxal
Step 1 of 2: lactoylglutathione lyase (EC 4.4.1.5). Genes: Acr_00g0011270 (A0A7J0DA20), Acr_00g0071940 (A0A7J0DRU7), Acr_01g0006390 (A0A7J0E341), Acr_15g0018470 (A0A7J0FX18), Acr_18g0004840 (A0A7J0G688), Acr_18g0005020 (A0A7J0G6H3), Acr_20g0002710 (A0A7J0GCE2), Acr_20g0002780 (A0A7J0GCF6), Acr_28g0011280 (A0A7J0HBF8)
  (R)-S-lactoylglutathione = methylglyoxal + glutathione [RHEA:19069]

Not placed at a step:
Other members. Genes: Acr_00g0067360 (A0A7J0DQL1)
